Target: A6JF83
Organism: Rattus norvegicus (translated from human by orthology)
Identifier: A6JF83

Regulation collected from pathway and interaction resources:
1. A6K4E7 acts on A6JF83 [CellTalkDB, Cellinker, EMBRACE, Fantom5, HPRD, Ramilowski2015, connectomeDB2020, iTALK; PMID 10922494, 11019817, 11]
2. A0A0G2JSI8 regulates transcription of A6JF83 [HTRIdb; PMID 20610535]